A KEGG organism pathway
Organism: Sinocyclocheilus anshuiensis (Eukaryotes > Animals > Fishes > Cypriniformes)
Derived from the reference map by orthology, which does not show that the pathway is active here.

Reaction sequence 1
(1) L-Leucine <=> 4-Methyl-2-oxopentanoate. L-Leucine + 2-Oxoglutarate <=> 4-Methyl-2-oxopentanoate + L-Glutamate (R01090, EC 2.6.1.42). Catalysed by branched-chain amino acid aminotransferase: 107659834, bcat1 (107664876), 107680854, 107687634.
(2) 4-Methyl-2-oxopentanoate + Enzyme N6-(lipoyl)lysine => [Dihydrolipoyllysine-residue (2-methylpropanoyl)transferase] S-(3-methylbutanoyl)dihydrolipoyllysine. 4-Methyl-2-oxopentanoate + Thiamin diphosphate <=> 3-Methyl-1-hydroxybutyl-ThPP + CO2 (R07601, EC 1.2.4.4). Catalysed by 2-oxoisovalerate dehydrogenase E1 component subunit alpha: 107662140, 107676752; 2-oxoisovalerate dehydrogenase E1 component subunit beta: bckdhb (107688983), 107689156. Then: 3-Methyl-1-hydroxybutyl-ThPP + Enzyme N6-(lipoyl)lysine <=> [Dihydrolipoyllysine-residue (2-methylpropanoyl)transferase] S-(3-methylbutanoyl)dihydrolipoyllysine + Thiamin diphosphate (R07602, EC 1.2.4.4). Catalysed by 2-oxoisovalerate dehydrogenase E1 component subunit alpha: 107662140, 107676752; 2-oxoisovalerate dehydrogenase E1 component subunit beta: bckdhb, 107689156.
(3) [Dihydrolipoyllysine-residue (2-methylpropanoyl)transferase] S-(3-methylbutanoyl)dihydrolipoyllysine => 3-Methylbutanoyl-CoA + Enzyme N6-(dihydrolipoyl)lysine. 3-Methylbutanoyl-CoA + Enzyme N6-(dihydrolipoyl)lysine <=> CoA + [Dihydrolipoyllysine-residue (2-methylpropanoyl)transferase] S-(3-methylbutanoyl)dihydrolipoyllysine (R04097, EC 2.3.1.168). Catalysed by 2-oxoisovalerate dehydrogenase E2 component (dihydrolipoyl transacylase): 107653638, dbt (107669841), 107681723.
(4) Enzyme N6-(dihydrolipoyl)lysine => Enzyme N6-(lipoyl)lysine. Enzyme N6-(dihydrolipoyl)lysine + NAD+ <=> Enzyme N6-(lipoyl)lysine + NADH + H+ (R07618, EC 1.8.1.4). Catalysed by dihydrolipoyl dehydrogenase: 107659488, dld (107698255).
(5) From the product of step 3: 3-Methylbutanoyl-CoA => 3-Methylcrotonyl-CoA. 3-Methylbutanoyl-CoA + FAD <=> 3-Methylcrotonyl-CoA + FADH2 (R04095, EC 1.3.8.4, 1.3.8.7). Catalysed by acyl-CoA dehydrogenase: 107674066, 107688505; isovaleryl-CoA dehydrogenase: 107674040, ivd (107697747).
(6) 3-Methylcrotonyl-CoA => 3-Methylglutaconyl-CoA. ATP + 3-Methylcrotonyl-CoA + HCO3- <=> ADP + Orthophosphate + 3-Methylglutaconyl-CoA (R04138, EC 6.4.1.4). Catalysed by 3-methylcrotonyl-CoA carboxylase alpha subunit: mccc1 (107655275); 3-methylcrotonyl-CoA carboxylase beta subunit: 107657892, 107660263, 107680610, 107700393.
(7) 3-Methylglutaconyl-CoA <=> (S)-3-Hydroxy-3-methylglutaryl-CoA. (S)-3-Hydroxy-3-methylglutaryl-CoA <=> 3-Methylglutaconyl-CoA + H2O (R02085, EC 4.2.1.18). Catalysed by methylglutaconyl-CoA hydratase: auh (107702583).
(8) (S)-3-Hydroxy-3-methylglutaryl-CoA => Acetoacetate. (S)-3-Hydroxy-3-methylglutaryl-CoA <=> Acetyl-CoA + Acetoacetate (R01360, EC 4.1.3.4). Catalysed by hydroxymethylglutaryl-CoA lyase: 107654822, hmgcl (107670875), hmgcll1 (107681031), 107699171.

Reaction sequence 2
(1) Propanoyl-CoA => (S)-Methylmalonyl-CoA. ATP + Propanoyl-CoA + HCO3- <=> ADP + Orthophosphate + (S)-Methylmalonyl-CoA (R01859, EC 6.4.1.3). Catalysed by propionyl-CoA carboxylase alpha subunit: 107654247, pcca (107699088); propionyl-CoA carboxylase beta subunit: 107680238, 107688488.
(2) (S)-Methylmalonyl-CoA <=> (R)-Methylmalonyl-CoA. (R)-Methylmalonyl-CoA <=> (S)-Methylmalonyl-CoA (R02765, EC 5.1.99.1). Catalysed by methylmalonyl-CoA/ethylmalonyl-CoA epimerase: 107670763, mcee (107700438).
(3) (R)-Methylmalonyl-CoA <=> Succinyl-CoA (R00833, EC 5.4.99.2). Catalysed by methylmalonyl-CoA mutase: 107667609, 107697172.

Further reactions
3-Methyl-2-oxobutanoic acid + Thiamin diphosphate => 2-Methyl-1-hydroxypropyl-ThPP. 3-Methyl-2-oxobutanoic acid + Thiamin diphosphate <=> 2-Methyl-1-hydroxypropyl-ThPP + CO2 (R07599, EC 1.2.4.4). Catalysed by 2-oxoisovalerate dehydrogenase E1 component subunit alpha: 107662140, 107676752; 2-oxoisovalerate dehydrogenase E1 component subunit beta: bckdhb, 107689156.
2-Methyl-1-hydroxypropyl-ThPP + Enzyme N6-(lipoyl)lysine <=> [Dihydrolipoyllysine-residue (2-methylpropanoyl)transferase] S-(2-methylpropanoyl)dihydrolipoyllysine + Thiamin diphosphate (R07600, EC 1.2.4.4). Catalysed by 2-oxoisovalerate dehydrogenase E1 component subunit alpha: 107662140, 107676752; 2-oxoisovalerate dehydrogenase E1 component subunit beta: bckdhb, 107689156.
(S)-3-Methyl-2-oxopentanoic acid + Thiamin diphosphate => 2-Methyl-1-hydroxybutyl-ThPP. (S)-3-Methyl-2-oxopentanoic acid + Thiamin diphosphate <=> 2-Methyl-1-hydroxybutyl-ThPP + CO2 (R07603, EC 1.2.4.4). Catalysed by 2-oxoisovalerate dehydrogenase E1 component subunit alpha: 107662140, 107676752; 2-oxoisovalerate dehydrogenase E1 component subunit beta: bckdhb, 107689156.
Enzyme N6-(lipoyl)lysine + 2-Methyl-1-hydroxybutyl-ThPP => [Dihydrolipoyllysine-residue (2-methylpropanoyl)transferase] S-(2-methylbutanoyl)dihydrolipoyllysine + Thiamin diphosphate. 2-Methyl-1-hydroxybutyl-ThPP + Enzyme N6-(lipoyl)lysine <=> [Dihydrolipoyllysine-residue (2-methylpropanoyl)transferase] S-(2-methylbutanoyl)dihydrolipoyllysine + Thiamin diphosphate (R07604, EC 1.2.4.4). Catalysed by 2-oxoisovalerate dehydrogenase E1 component subunit alpha: 107662140, 107676752; 2-oxoisovalerate dehydrogenase E1 component subunit beta: bckdhb, 107689156.
[Dihydrolipoyllysine-residue (2-methylpropanoyl)transferase] S-(2-methylbutanoyl)dihydrolipoyllysine => (S)-2-Methylbutanoyl-CoA + Enzyme N6-(dihydrolipoyl)lysine. (S)-2-Methylbutanoyl-CoA + Enzyme N6-(dihydrolipoyl)lysine <=> CoA + [Dihydrolipoyllysine-residue (2-methylpropanoyl)transferase] S-(2-methylbutanoyl)dihydrolipoyllysine (R03174, EC 2.3.1.168). Catalysed by 2-oxoisovalerate dehydrogenase E2 component (dihydrolipoyl transacylase): 107653638, dbt, 107681723.
(S)-2-Methylbutanoyl-CoA => 2-Methylbut-2-enoyl-CoA. (S)-2-Methylbutanoyl-CoA + Acceptor <=> 2-Methylbut-2-enoyl-CoA + Reduced acceptor (R03172, EC 1.3.8.1, 1.3.8.5, 1.3.8.7). Catalysed by butyryl-CoA dehydrogenase: 107689539; acyl-CoA dehydrogenase: 107674066, 107688505; short-chain 2-methylacyl-CoA dehydrogenase: acadsb (107684586).
2-Methylbut-2-enoyl-CoA => (2S,3S)-3-Hydroxy-2-methylbutanoyl-CoA. (2S,3S)-3-Hydroxy-2-methylbutanoyl-CoA <=> 2-Methylbut-2-enoyl-CoA + H2O (R04204, EC 4.2.1.17). Catalysed by enoyl-CoA hydratase: 107666378, 107676592; enoyl-CoA hydratase / 3-hydroxyacyl-CoA dehydrogenase / 3,2-trans-enoyl-CoA isomerase: ehhadh (107663901); enoyl-CoA hydratase / long-chain 3-hydroxyacyl-CoA dehydrogenase: 107666258, hadhab (107679805), 107691000, 107697212.
(2S,3S)-3-Hydroxy-2-methylbutanoyl-CoA <=> 2-Methylacetoacetyl-CoA. (2S,3S)-3-Hydroxy-2-methylbutanoyl-CoA + NAD+ <=> 2-Methylacetoacetyl-CoA + NADH + H+ (R04203, EC 1.1.1.178, 1.1.1.35). Catalysed by 3-hydroxyacyl-CoA dehydrogenase: hadh (107675781), 107684325; enoyl-CoA hydratase / 3-hydroxyacyl-CoA dehydrogenase / 3,2-trans-enoyl-CoA isomerase: ehhadh; 3-hydroxyacyl-CoA dehydrogenase / 3-hydroxy-2-methylbutyryl-CoA dehydrogenase: 107656989, hsd17b10 (107672063).
2-Methylacetoacetyl-CoA => Propanoyl-CoA + Acetyl-CoA. Propanoyl-CoA + Acetyl-CoA <=> CoA + 2-Methylacetoacetyl-CoA (R00927, EC 2.3.1.16). Catalysed by acetyl-CoA acyltransferase 2: 107671002; acetyl-CoA acyltransferase: 107690999, hadhb (107697210); acetyl-CoA acyltransferase 1: 107670419, 107701655.
Acetyl-CoA <=> Acetoacetyl-CoA. 2 Acetyl-CoA <=> CoA + Acetoacetyl-CoA (R00238, EC 2.3.1.16, 2.3.1.9). Catalysed by acetyl-CoA C-acetyltransferase: 107653722, 107679529, 107693222, 107696107; acetyl-CoA acyltransferase 2: 107671002; acetyl-CoA acyltransferase: 107690999, hadhb; acetyl-CoA acyltransferase 1: 107670419, 107701655.
Acetyl-CoA + Acetoacetyl-CoA => (S)-3-Hydroxy-3-methylglutaryl-CoA. (S)-3-Hydroxy-3-methylglutaryl-CoA + CoA <=> Acetyl-CoA + H2O + Acetoacetyl-CoA (R01978, EC 2.3.3.10). Catalysed by hydroxymethylglutaryl-CoA synthase: 107670031, hmgcs1 (107702579).
[Dihydrolipoyllysine-residue (2-methylpropanoyl)transferase] S-(2-methylpropanoyl)dihydrolipoyllysine => 2-Methylpropanoyl-CoA + Enzyme N6-(dihydrolipoyl)lysine. 2-Methylpropanoyl-CoA + Enzyme N6-(dihydrolipoyl)lysine <=> CoA + [Dihydrolipoyllysine-residue (2-methylpropanoyl)transferase] S-(2-methylpropanoyl)dihydrolipoyllysine (R02662, EC 2.3.1.168). Catalysed by 2-oxoisovalerate dehydrogenase E2 component (dihydrolipoyl transacylase): 107653638, dbt, 107681723.
2-Methylpropanoyl-CoA => 2-Methylprop-2-enoyl-CoA. 2-Methylpropanoyl-CoA + Acceptor <=> 2-Methylprop-2-enoyl-CoA + Reduced acceptor (R02661, EC 1.3.8.1, 1.3.8.5, 1.3.8.7). Catalysed by butyryl-CoA dehydrogenase: 107689539; acyl-CoA dehydrogenase: 107674066, 107688505; short-chain 2-methylacyl-CoA dehydrogenase: acadsb.
2-Methylprop-2-enoyl-CoA => (S)-3-Hydroxyisobutyryl-CoA. 2-Methylprop-2-enoyl-CoA + H2O <=> (S)-3-Hydroxyisobutyryl-CoA (R04224, EC 4.2.1.17). Catalysed by enoyl-CoA hydratase: 107666378, 107676592; enoyl-CoA hydratase / 3-hydroxyacyl-CoA dehydrogenase / 3,2-trans-enoyl-CoA isomerase: ehhadh; enoyl-CoA hydratase / long-chain 3-hydroxyacyl-CoA dehydrogenase: 107666258, hadhab, 107691000, 107697212.
(S)-3-Hydroxyisobutyryl-CoA => (S)-3-Hydroxyisobutyrate. (S)-3-Hydroxyisobutyryl-CoA + H2O <=> CoA + (S)-3-Hydroxyisobutyrate (R05064, EC 3.1.2.4). Catalysed by 3-hydroxyisobutyryl-CoA hydrolase: hibch (107657541), hibch (107660603).
(S)-3-Hydroxyisobutyrate <=> (S)-Methylmalonate semialdehyde. (S)-3-Hydroxyisobutyrate + NAD+ <=> (S)-Methylmalonate semialdehyde + NADH + H+ (R05066, EC 1.1.1.31). Catalysed by 3-hydroxyisobutyrate dehydrogenase: 107654770, 107684541, 107685537, 107688345.
(S)-Methylmalonate semialdehyde => Methylmalonate. (S)-Methylmalonate semialdehyde + NAD+ + H2O <=> Methylmalonate + NADH + H+ (R03869, EC 1.2.1.3). Catalysed by aldehyde dehydrogenase (NAD+): 107657568, 107658477, 107661754, 107662045, aldh3a2a (107662794), 107693504, 107702922, 107704805; aldehyde dehydrogenase family 9 member A1: 107668102, aldh9a1b (107681718), 107695268; aldehyde dehydrogenase family 7 member A1: aldh7a1 (107657454).
Methylmalonate => (R)-Methylmalonyl-CoA. Methylmalonate + CoA + ATP <=> (R)-Methylmalonyl-CoA + AMP + Diphosphate (R03383, EC 6.2.1.-). Catalysed by malonyl-CoA/methylmalonyl-CoA synthetase: acsf3 (107663040).
(S)-Methylmalonate semialdehyde => Methylmalonate. Methylmalonate + Hydrogen peroxide <=> (S)-Methylmalonate semialdehyde + Oxygen + H2O (R03871, EC 1.2.3.1). Catalysed by aldehyde oxidase: 107653532, 107687882.
3-Methylcrotonyl-CoA <=> 3-Hydroxyisovaleryl-CoA. 3-Hydroxyisovaleryl-CoA <=> 3-Methylcrotonyl-CoA + H2O (R04137, EC 4.2.1.17). Catalysed by enoyl-CoA hydratase: 107666378, 107676592; enoyl-CoA hydratase / 3-hydroxyacyl-CoA dehydrogenase / 3,2-trans-enoyl-CoA isomerase: ehhadh; enoyl-CoA hydratase / long-chain 3-hydroxyacyl-CoA dehydrogenase: 107666258, hadhab, 107691000, 107697212.
Acetoacetate <=> Acetoacetyl-CoA. Succinyl-CoA + Acetoacetate <=> Succinate + Acetoacetyl-CoA (R00410, EC 2.8.3.5). Catalysed by 3-oxoacid CoA-transferase: 107667551, 107681133, 107686394, 107703571.
Acetoacetate => Acetoacetyl-CoA. ATP + Acetoacetate + CoA <=> AMP + Diphosphate + Acetoacetyl-CoA (R01357, EC 6.2.1.16). Catalysed by acetoacetyl-CoA synthetase: aacs (107672615), 107684991.
L-Valine <=> 3-Methyl-2-oxobutanoic acid. L-Valine + 2-Oxoglutarate <=> 3-Methyl-2-oxobutanoic acid + L-Glutamate (R01214, EC 2.6.1.42). Catalysed by branched-chain amino acid aminotransferase: 107659834, bcat1, 107680854, 107687634.
(R)-3-Amino-2-methylpropanoate <=> 2-Methyl-3-oxopropanoate. (R)-3-Amino-2-methylpropanoate + Pyruvate <=> 2-Methyl-3-oxopropanoate + L-Alanine (R02050, EC 2.6.1.40). Catalysed by alanine-glyoxylate transaminase / (R)-3-amino-2-methylpropionate-pyruvate transaminase: agxt2 (107662137).
2-Methyl-3-oxopropanoate => Propanoyl-CoA. 2-Methyl-3-oxopropanoate + CoA + NAD+ <=> Propanoyl-CoA + CO2 + NADH + H+ (R00922, EC 1.2.1.27). Catalysed by malonate-semialdehyde dehydrogenase (acetylating) / methylmalonate-semialdehyde dehydrogenase: 107662620, 107664467.
L-Isoleucine => (S)-3-Methyl-2-oxopentanoic acid. L-Isoleucine + H2O + Oxygen <=> (S)-3-Methyl-2-oxopentanoic acid + Ammonia + Hydrogen peroxide (R02197, EC 1.4.3.2). Catalysed by L-amino-acid oxidase: 107657246, 107670951.
L-Isoleucine <=> (S)-3-Methyl-2-oxopentanoic acid. L-Isoleucine + 2-Oxoglutarate <=> (S)-3-Methyl-2-oxopentanoic acid + L-Glutamate (R02199, EC 2.6.1.42). Catalysed by branched-chain amino acid aminotransferase: 107659834, bcat1, 107680854, 107687634.
L-3-Aminoisobutanoate <=> (S)-Methylmalonate semialdehyde. L-3-Aminoisobutanoate + 2-Oxoglutarate <=> (S)-Methylmalonate semialdehyde + L-Glutamate (R04188, EC 2.6.1.22). Catalysed by 4-aminobutyrate aminotransferase / (S)-3-amino-2-methylpropionate transaminase: 107685926, abat (107690246).

Name of this pathway: Valine, leucine and isoleucine degradation - Sinocyclocheilus anshuiensis
KEGG pathway sanh00280
Class: Metabolism > Amino acid metabolism

Modules complete in this genome
Leucine degradation, leucine => acetoacetate + acetyl-CoA (M00036)
Propanoyl-CoA metabolism, propanoyl-CoA => succinyl-CoA (M00741)
